D-gluconate degradation in Byssothecium circinans

Class: Carbohydrate acid metabolism. Proteins placed by automatic annotation (unreviewed entries).

Member: gluconokinase (EC 2.7.1.12). Genes: CC80DRAFT_445908 (A0A6A5TW03)
  D-gluconate + ATP = 6-phospho-D-gluconate + ADP + H(+) [RHEA:19433]
